Protein export - Nanchangia anserum
KEGG pathway wik03060
Organism: Nanchangia anserum (Prokaryotes > Bacteria > Actinomycetota > Nanchangia)
Projected from a reference pathway through KEGG orthologs, so not all of it need apply to this organism.
Class: Genetic Information Processing > Folding, sorting and degradation

## Genes
secY (H8R18_06515): preprotein translocase subunit SecY [K03076]
secE (H8R18_07155): preprotein translocase subunit SecE [K03073]
secG (H8R18_03995): preprotein translocase subunit SecG [K03075]
secD (H8R18_04190): protein translocase subunit SecD [K03072]
secF (H8R18_04195): protein translocase subunit SecF [K03074]
yajC (H8R18_04185): preprotein translocase subunit YajC [K03210]
H8R18_08930: YidC/Oxa1 family membrane protein insertase [K03217]
ftsY (H8R18_05550): signal recognition particle-docking protein FtsY [K03110]
lepB (H8R18_05500): signal peptidase I [K03100; EC 3.4.21.89]
lspA (H8R18_03095): signal peptidase II [K03101; EC 3.4.23.36]
